Trehalose biosynthesis in Brevibacterium jeotgali

Class: Glycan biosynthesis. Proteins placed by automatic annotation (unreviewed entries).

Member: trehalose-phosphatase (EC 3.1.3.12). Genes: BJEO58_01281 (A0A2H1L473)
  alpha,alpha-trehalose 6-phosphate + H2O = alpha,alpha-trehalose + phosphate [RHEA:23420]
